# Propanoate metabolism - Vibrio anguillarum NB10
KEGG pathway vau00640
Organism: Vibrio anguillarum NB10 (Prokaryotes > Bacteria > other Gammaproteobacteria > Vibrio)
Projected from a reference pathway through KEGG orthologs, so not all of it need apply to this organism.
Class: Metabolism > Carbohydrate metabolism

## Methylcitrate cycle (module M00982, complete in this genome)
(1) Oxaloacetate + Propanoyl-CoA <=> 2-Methylcitrate. 2-Methylcitrate + CoA <=> Propanoyl-CoA + Oxaloacetate + H2O (R00931, EC 2.3.3.5). Catalysed by 2-methylcitrate synthase: prpC (VANGNB10_cI1219).
(2) 2-Methylcitrate => 2-Methyl-trans-aconitate. 2-Methylcitrate <=> 2-Methyl-trans-aconitate + H2O (R11263, EC 4.2.1.117). Catalysed by 2-methylcitrate dehydratase (2-methyl-trans-aconitate forming): acnA (VANGNB10_cI1220).
(3) 2-Methyl-trans-aconitate <=> (Z)-But-2-ene-1,2,3-tricarboxylate (R11264, EC 5.3.3.-). Catalysed by 2-methylaconitate isomerase: VANGNB10_cI1221.
(4) (Z)-But-2-ene-1,2,3-tricarboxylate <=> (2S,3R)-3-Hydroxybutane-1,2,3-tricarboxylate. (2S,3R)-3-Hydroxybutane-1,2,3-tricarboxylate <=> (Z)-But-2-ene-1,2,3-tricarboxylate + H2O (R04425, EC 4.2.1.99). Catalysed by aconitate hydratase 2 / 2-methylisocitrate dehydratase: acnB (VANGNB10_cI0501).
(5) (2S,3R)-3-Hydroxybutane-1,2,3-tricarboxylate <=> Succinate. (2S,3R)-3-Hydroxybutane-1,2,3-tricarboxylate <=> Pyruvate + Succinate (R00409, EC 4.1.3.30). Catalysed by methylisocitrate lyase: prpB (VANGNB10_cI1218).
(6) Succinate => Fumarate. Quinone + Succinate <=> Hydroquinone + Fumarate (R02164, EC 1.3.5.1). Catalysed by succinate dehydrogenase flavoprotein subunit: sdhA (VANGNB10_cI1899c); succinate dehydrogenase iron-sulfur subunit: sdhB (VANGNB10_cI1898c); succinate dehydrogenase cytochrome b subunit: sdhC (VANGNB10_cI1901c); succinate dehydrogenase membrane anchor subunit: sdhD (VANGNB10_cI1900c); succinate dehydrogenase flavoprotein subunit: sdhA_frdA (VANGNB10_cI2406); succinate dehydrogenase iron-sulfur subunit: frdB (VANGNB10_cI2407); succinate dehydrogenase subunit C: frdC (VANGNB10_cI2408); succinate dehydrogenase subunit D: frdD (VANGNB10_cI2409).
(7) Fumarate => (S)-Malate. (S)-Malate <=> Fumarate + H2O (R01082, EC 4.2.1.2). Catalysed by fumarate hydratase, class I: fumB (VANGNB10_cI1392c).
(8) (S)-Malate => Oxaloacetate. (S)-Malate + NAD+ <=> Oxaloacetate + NADH + H+ (R00342, EC 1.1.1.37). Catalysed by malate dehydrogenase: mdh (VANGNB10_cI0308).

## Further reactions
- Propenoyl-CoA <=> 3-Hydroxypropionyl-CoA. 3-Hydroxypropionyl-CoA <=> Propenoyl-CoA + H2O (R03045, EC 4.2.1.17). Catalysed by 3-hydroxyacyl-CoA dehydrogenase / enoyl-CoA hydratase / 3-hydroxybutyryl-CoA epimerase: fadJ (VANGNB10_cI0923); 3-hydroxyacyl-CoA dehydrogenase / enoyl-CoA hydratase / 3-hydroxybutyryl-CoA epimerase / enoyl-CoA isomerase: fadB (VANGNB10_cI2694).
- 3-Oxopropanoate => Acetyl-CoA. 3-Oxopropanoate + CoA + NAD+ <=> Acetyl-CoA + CO2 + NADH + H+ (R00705, EC 1.2.1.18, 1.2.1.27). Catalysed by malonate-semialdehyde dehydrogenase (acetylating) / methylmalonate-semialdehyde dehydrogenase: VANGNB10_cI1346c.
- 3-Oxopropanoate => Acetyl-CoA. 3-Oxopropanoate + CoA + NADP+ <=> Acetyl-CoA + CO2 + NADPH + H+ (R00706, EC 1.2.1.18). Catalysed by malonate-semialdehyde dehydrogenase (acetylating) / methylmalonate-semialdehyde dehydrogenase: VANGNB10_cI1346c.
- Propanoyl-CoA <=> Propionyladenylate. Propionyladenylate + CoA <=> AMP + Propanoyl-CoA (R00926, EC 6.2.1.1, 6.2.1.17). Catalysed by acetyl-CoA synthetase: acsA (VANGNB10_cI2463); propionyl-CoA synthetase: prpE (VANGNB10_cI1222).
- Propionyladenylate <=> Propanoate. ATP + Propanoate <=> Diphosphate + Propionyladenylate (R01354, EC 6.2.1.1, 6.2.1.17). Catalysed by acetyl-CoA synthetase: acsA; propionyl-CoA synthetase: prpE.
- Propanoyl phosphate <=> Propanoyl-CoA. Propanoyl-CoA + Orthophosphate <=> Propanoyl phosphate + CoA (R00921, EC 2.3.1.8). Catalysed by phosphate acetyltransferase: pta (VANGNB10_cI1741).
- 2-Oxobutanoate <=> Propanoyl-CoA. 2-Oxobutanoate + CoA <=> Propanoyl-CoA + Formate (R06987, EC 2.3.1.54). Catalysed by formate C-acetyltransferase: pflB (VANGNB10_cI1692).
- Enzyme N6-(dihydrolipoyl)lysine => Enzyme N6-(lipoyl)lysine. Enzyme N6-(dihydrolipoyl)lysine + NAD+ <=> Enzyme N6-(lipoyl)lysine + NADH + H+ (R07618, EC 1.8.1.4). Catalysed by dihydrolipoyl dehydrogenase: VANGNB10_cI2392, lpdA (VANGNB10_cI0483).
- Propanoate <=> Propanoyl phosphate. ATP + Propanoate <=> ADP + Propanoyl phosphate (R01353, EC 2.7.2.1). Catalysed by acetate kinase: ackA1 (VANGNB10_cI1740), ackA2 (VANGNB10_cII0228).
- Propenoyl-CoA => Propanoyl-CoA. Propanoyl-CoA + NADP+ <=> Propenoyl-CoA + NADPH + H+ (R00919, EC 1.3.1.-). Catalysed by acrylyl-CoA reductase (NADPH): VANGNB10_cI0023c.
- Acetyl-CoA => Malonyl-CoA. ATP + Acetyl-CoA + HCO3- <=> ADP + Orthophosphate + Malonyl-CoA (R00742, EC 6.4.1.2). Catalysed by acetyl-CoA carboxylase, biotin carboxylase subunit: accC (VANGNB10_cI2466); acetyl-CoA carboxylase carboxyl transferase subunit alpha: accA (VANGNB10_cI2031c); acetyl-CoA carboxylase carboxyl transferase subunit beta: accD1 (VANGNB10_cI0871); acetyl-CoA carboxylase biotin carboxyl carrier protein: accB (VANGNB10_cI2465).
- (S)-Methylmalonate semialdehyde => Propanoyl-CoA. (S)-Methylmalonate semialdehyde + CoA + NAD+ <=> Propanoyl-CoA + CO2 + NADH + H+ (R00935, EC 1.2.1.27). Catalysed by malonate-semialdehyde dehydrogenase (acetylating) / methylmalonate-semialdehyde dehydrogenase: VANGNB10_cI1346c.
- Succinate <=> Succinyl-CoA. ATP + Succinate + CoA <=> ADP + Orthophosphate + Succinyl-CoA (R00405, EC 6.2.1.5). Catalysed by succinyl-CoA synthetase alpha subunit: sucD (VANGNB10_cI1894c); succinyl-CoA synthetase beta subunit: sucC (VANGNB10_cI1895c).
- Glycerone phosphate => Methylglyoxal. Glycerone phosphate <=> Methylglyoxal + Orthophosphate (R01016, EC 4.2.3.3). Catalysed by methylglyoxal synthase: mgsA (VANGNB10_cII0691).
- Methylglyoxal => Hydroxyacetone. Methylglyoxal + NADPH + H+ <=> Hydroxyacetone + NADP+ (R02528, EC 1.1.1.-). Catalysed by NADP-dependent alcohol dehydrogenase: VANGNB10_cII0682.

## Modules complete in this genome
- Methylcitrate cycle (M00982)
